1D-myo-inositol hexakisphosphate biosynthesis IV (Dictyostelium) in Cladosiphon okamuranus
Subsystem of cokagem C.okamuranus carotenoid curated, a genome-scale metabolic model of Cladosiphon okamuranus. It holds 3 reactions and 4 genes.

1. ATP:1D-myo-inositol-1,3,4,6-tetrakisphosphate 5-phosphotransferase (2.7.1.140-RXN)
   ATP + D-myo-inositol (1,3,4,6)-tetrakisphosphate → ADP + H+ + D-myo-inositol 1,3,4,5,6-pentakisphosphate  (cytosol)
   Genes: g11793.t1

2. inositol-1,3,4,5,6-pentakisphosphate 2-kinase (RXN-7163)
   D-myo-inositol 1,3,4,5,6-pentakisphosphate + ATP → H+ + ADP + phytate  (cytosol)
   Genes: (g15772.t1) or (g11793.t1)

3. inositol-3-phosphate synthase (MYO-INOSITOL-1-PHOSPHATE-SYNTHASE-RXN)
   D-glucopyranose 6-phosphate → 1D-myo-inositol 3-monophosphate  (cytosol)
   Genes: (g15576.t1) or (g7222.t1)